Cell cycle organisation > organellar DNA replication > genome stability maintenance > recombinase (RecA)
Erigeron canadensis, MapMan bin assignment (PLAZA 5.0)

Identifier: 13.5.8.1
Parent bin: Cell cycle organisation > organellar DNA replication > genome stability maintenance

Genes assigned to this bin (3):
- ECA247G2224
- ECA236G0668
- ECA236G3807
